Organism: Sphingobacterium haloxyli. Proteins placed by automatic annotation (unreviewed entries).

Sub-pathway: D-glyceraldehyde 3-phosphate and beta-D-fructose 6-phosphate from D-ribose 5-phosphate and D-xylulose 5-phosphate (non-oxidative stage)
Step 2 of 3: transaldolase (EC 2.2.1.2). Genes: fsa (C5745_04090, A0A2S9J6I8)
  D-sedoheptulose 7-phosphate + D-glyceraldehyde 3-phosphate = D-erythrose 4-phosphate + beta-D-fructose 6-phosphate [RHEA:17053]

Sub-pathway: D-ribulose 5-phosphate from D-glucose 6-phosphate (oxidative stage)
Step 1 of 3: glucose-6-phosphate dehydrogenase (NADP(+)) (EC 1.1.1.49); glucose-6-phosphate dehydrogenase [NAD(P)(+)] (EC 1.1.1.363). Genes: zwf (C5745_06080, A0A2S9J5N3)
  D-glucose 6-phosphate + NADP(+) = 6-phospho-D-glucono-1,5-lactone + NADPH + H(+) [RHEA:15841]
Step 2 of 3: 6-phosphogluconolactonase (EC 3.1.1.31). Genes: pgl (C5745_06085, A0A2S9J5M7)
  6-phospho-D-glucono-1,5-lactone + H2O = 6-phospho-D-gluconate + H(+) [RHEA:12556]
Step 3 of 3: phosphogluconate dehydrogenase (NADP(+)-dependent, decarboxylating) (EC 1.1.1.44). Genes: C5745_06075 (A0A2S9J5Q1)
  6-phospho-D-gluconate + NADP(+) = D-ribulose 5-phosphate + CO2 + NADPH [RHEA:10116]

Pathway: pentose phosphate pathway (carbohydrate degradation) in Sphingobacterium haloxyli.
